N(7)-methylguanine-tRNA biosynthesis in Fusarium nygamai

Class: tRNA modification. Proteins placed by automatic annotation (unreviewed entries).

Member: tRNA (guanine(46)-N(7))-methyltransferase (EC 2.1.1.33). Genes: TRM8 (FNYG_00896, A0A2K0WU78)
  guanosine(46) in tRNA + S-adenosyl-L-methionine = N(7)-methylguanosine(46) in tRNA + S-adenosyl-L-homocysteine [RHEA:42708]
Other members. Genes: FNYG_12057 (A0A2K0VX46)
